Reproductive structure development

Organism: Quercus lobata
Source: Plant Reactome R-QLO-9031669; GO: reproductive structure development (GO:0048608)

Inferred computationally, by protein orthology, from the curated rice pathway; names of forms and residue numbers follow that pathway's proteins.

Parent pathway: Growth and developmental processes
Sub-pathways:
- Reproductive meristem phase change
- Flower development
- Inflorescence development
- Anther and pollen development
- Seed development

Genes (sub-pathways included) (144): AFB5, AN3, APL1, ARF1, ARF10, ARF17, ARF2, ARF8, ATX2, BIM1, BSK1, BSL1, COL2, DBE1, GBSS1, GRF1, IAA11, IAA16, IDN2, ISA3, LDA, LOC115949668, LOC115950611, LOC115950704, LOC115953215, LOC115953231, LOC115953415, LOC115953465, LOC115954591, LOC115955678, LOC115955812, LOC115955900, LOC115956094, LOC115956110, LOC115957706, LOC115958592, LOC115959241, LOC115959614, LOC115960335, LOC115960379, LOC115960424, LOC115960884, LOC115964504, LOC115965337, LOC115967238, LOC115967402, LOC115967433, LOC115968116, LOC115968864, LOC115969333, LOC115970086, LOC115971581, LOC115971668, LOC115972225, LOC115973147, LOC115973181, LOC115974141, LOC115974159, LOC115974287, LOC115974361, LOC115974609, LOC115974627, LOC115974911, LOC115976380, LOC115976514, LOC115976640, LOC115976923, LOC115977124, LOC115977436, LOC115978669, LOC115979862, LOC115980110, LOC115981533, LOC115981545, LOC115982060, LOC115982750, LOC115984124, LOC115986664, LOC115986699, LOC115986787, LOC115987015, LOC115987483, LOC115988712, LOC115988717, LOC115988791, LOC115989751, LOC115989775, LOC115989804, LOC115991588, LOC115991856, LOC115992664, LOC115992679, LOC115993774, LOC115993937, LOC115994424, LOC115995264, MP, MS2, PAP2, PIN1, PIN4, QL01p054864, QL03p029909, QL03p055373, QL03p055387, QL04p042573, QL05p015495, QL05p015510, QL05p043168, QL05p050238, QL05p062976, QL06p002300, QL06p010906, QL07p025072, QL07p025093, QL07p037401, QL07p040656, QL07p045433, QL07p045626, QL08p007802, QL08p019521, QL08p030433, QL08p055739, QL08p057127, QL08p057307, QL08p062201, QL09p008723, QL09p015187, QL09p020729, QL09p027767, QL10p041431, QL11p016097, QL11p041872, QL12p009231, QL12p024227, QL93p0331_0105, QL93p1946_0007, QL93p2003_0002, QL93p2003_0005, SPK1, SS2, SS3, SS4, VRN5